# Nucleotide metabolism > pyrimidines > catabolism > alanine aminotransferase (PYD4)

Organism: Triticum turgidum
Source: MapMan bin assignment (PLAZA 5.0)

Genes assigned to this bin (6):
TRITD1Av1G181920, TRITD1Bv1G168760, TRITD4Av1G004590, TRITD4Av1G073360, TRITD4Bv1G103860, TRITD4Bv1G169570

Identifier: 6.2.4.6
Parent bin: Nucleotide metabolism > pyrimidines > catabolism
